A KEGG organism pathway
Organism: Andrographis paniculata (Eukaryotes > Plants > Eudicots > Acanthus family)
The steps and any description are KEGG's general ones. This genome's genes are matched to them by orthology.

Reaction sequence 1 (genes listed for only part of it):
1. L-Methionine => S-Adenosyl-L-methionine. Orthophosphate + Diphosphate + S-Adenosyl-L-methionine <=> ATP + L-Methionine + H2O (R00177, EC 2.5.1.6). Catalysed by S-adenosylmethionine synthetase: 127239673, 127250893, 127252592, 127262208.
2. S-Adenosyl-L-methionine => S-Adenosylmethioninamine. S-Adenosyl-L-methionine + H+ <=> S-Adenosylmethioninamine + CO2 (R00178, EC 4.1.1.50). Catalysed by S-adenosylmethionine decarboxylase: 127241582, 127242304, 127243265, 127245505, 127248483, 127248814, 127249275, 127257936, 127258630, 127261762.
3. S-Adenosylmethioninamine => 5'-Methylthioadenosine. S-Adenosylmethioninamine + Putrescine <=> 5'-Methylthioadenosine + Spermidine (R01920, EC 2.5.1.16). Catalysed by spermidine synthase: 127256102, 127259618, 127261047, 127261890.
4. 5'-Methylthioadenosine => 5-Methylthio-D-ribose. 5'-Methylthioadenosine + H2O <=> Adenine + 5-Methylthio-D-ribose (R01401, EC 3.2.2.16). Catalysed by 5'-methylthioadenosine nucleosidase: 127252587.
5. 5-Methylthio-D-ribose => S-Methyl-5-thio-D-ribose 1-phosphate. ATP + 5-Methylthio-D-ribose <=> ADP + S-Methyl-5-thio-D-ribose 1-phosphate (R04143, EC 2.7.1.100). Catalysed by 5-methylthioribose kinase: 127252660, 127260543.
6. S-Methyl-5-thio-D-ribose 1-phosphate <=> S-Methyl-5-thio-D-ribulose 1-phosphate (R04420, EC 5.3.1.23). Catalysed by methylthioribose-1-phosphate isomerase: 127263660.
7. S-Methyl-5-thio-D-ribulose 1-phosphate => 2,3-Diketo-5-methylthiopentyl-1-phosphate. S-Methyl-5-thio-D-ribulose 1-phosphate <=> 2,3-Diketo-5-methylthiopentyl-1-phosphate + H2O (R07392, EC 4.2.1.109). Catalysed by methylthioribulose 1-phosphate dehydratase / enolase-phosphatase E1: 127247220, 127249797.
8. 2,3-Diketo-5-methylthiopentyl-1-phosphate => 2-Hydroxy-3-keto-5-methylthiopentenyl-1-phosphate. Reaction R07393. No gene is listed for this step.
9. 2-Hydroxy-3-keto-5-methylthiopentenyl-1-phosphate => 1,2-Dihydroxy-5-(methylthio)pent-1-en-3-one. Reaction R07394. No gene is listed for this step.
- Alternative to steps 8-9: 2,3-Diketo-5-methylthiopentyl-1-phosphate => 1,2-Dihydroxy-5-(methylthio)pent-1-en-3-one. 2,3-Diketo-5-methylthiopentyl-1-phosphate + H2O <=> 1,2-Dihydroxy-5-(methylthio)pent-1-en-3-one + Orthophosphate (R07395, EC 3.1.3.77). Catalysed by methylthioribulose 1-phosphate dehydratase / enolase-phosphatase E1: 127247220, 127249797.
10. 1,2-Dihydroxy-5-(methylthio)pent-1-en-3-one => 4-Methylthio-2-oxobutanoic acid. 1,2-Dihydroxy-5-(methylthio)pent-1-en-3-one + Oxygen <=> 4-Methylthio-2-oxobutanoic acid + Formate (R07364, EC 1.13.11.54). Catalysed by 1,2-dihydroxy-3-keto-5-methylthiopentene dioxygenase: 127249412, 127249417, 127250075, 127250656.
11. 4-Methylthio-2-oxobutanoic acid => L-Methionine. 4-Methylthio-2-oxobutanoic acid + L-Glutamate <=> L-Methionine + 2-Oxoglutarate (R07396, EC 2.6.1.5). Catalysed by tyrosine aminotransferase: 127247807, 127248078, 127266152, 127266153. Alternatively: L-Glutamine + 4-Methylthio-2-oxobutanoic acid <=> 2-Oxoglutaramate + L-Methionine (R12507, EC 2.6.1.117). Catalysed by L-glutamine---4-(methylsulfanyl)-2-oxobutanoate aminotransferase: 127246983, 127257133.

Reaction sequence 2 (genes listed for only part of it):
1. L-Aspartate => 4-Phospho-L-aspartate. ATP + L-Aspartate <=> ADP + 4-Phospho-L-aspartate (R00480, EC 2.7.2.4). Catalysed by aspartate kinase: 127241474, 127258011; bifunctional aspartokinase / homoserine dehydrogenase 1: 127256971.
2. 4-Phospho-L-aspartate => L-Aspartate 4-semialdehyde. L-Aspartate 4-semialdehyde + Orthophosphate + NADP+ <=> 4-Phospho-L-aspartate + NADPH + H+ (R02291, EC 1.2.1.11). Catalysed by aspartate-semialdehyde dehydrogenase: 127261424.
3. L-Aspartate 4-semialdehyde <=> L-Homoserine. L-Homoserine + NAD+ <=> L-Aspartate 4-semialdehyde + NADH + H+ (R01773, EC 1.1.1.3). Catalysed by bifunctional aspartokinase / homoserine dehydrogenase 1: 127256971. Alternatively: L-Homoserine + NADP+ <=> L-Aspartate 4-semialdehyde + NADPH + H+ (R01775, EC 1.1.1.3). Catalysed by bifunctional aspartokinase / homoserine dehydrogenase 1: 127256971.
4. L-Homoserine <=> O-Succinyl-L-homoserine. Reaction R01777. No gene is listed for this step.
5. O-Succinyl-L-homoserine => L-Cystathionine. Reaction R03260. No gene is listed for this step.
6. From the product of step 3: L-Homoserine => O-Phospho-L-homoserine. ATP + L-Homoserine <=> ADP + O-Phospho-L-homoserine (R01771, EC 2.7.1.39). Catalysed by homoserine kinase: 127246519.
7. O-Phospho-L-homoserine => L-Cystathionine. O-Phospho-L-homoserine + L-Cysteine <=> L-Cystathionine + Orthophosphate (R13363, EC 2.5.1.160). Catalysed by plant cystathionine gamma-synthase: 127240713, 127258040.
8. L-Cystathionine => L-Homocysteine. L-Cystathionine + H2O <=> L-Homocysteine + Ammonia + Pyruvate (R01286, EC 4.4.1.13). Catalysed by cysteine-S-conjugate beta-lyase: 127258202.
9. L-Homocysteine => L-Methionine. 5-Methyltetrahydropteroyltri-L-glutamate + L-Homocysteine <=> Tetrahydropteroyltri-L-glutamate + L-Methionine (R04405, EC 2.1.1.14). Catalysed by 5-methyltetrahydropteroyltriglutamate--homocysteine methyltransferase: 127239753, 127251462, 127253676, 127264761, 127266292.

Reaction sequence 3:
1. L-Methionine => S-Adenosyl-L-methionine. Reaction R00177 (127239673, 127250893, 127252592, 127262208), as in step 1 of reaction sequence 1.
2. S-Adenosyl-L-methionine => 1-Aminocyclopropane-1-carboxylate. S-Adenosyl-L-methionine <=> 1-Aminocyclopropane-1-carboxylate + 5'-Methylthioadenosine (R00179, EC 4.4.1.14). Catalysed by 1-aminocyclopropane-1-carboxylate synthase: 127240551, 127248748, 127251916, 127264855; 1-aminocyclopropane-1-carboxylate synthase 1/2/6: 127255387, 127262412, 127265494.
3. 1-Aminocyclopropane-1-carboxylate => Ethylene. 1-Aminocyclopropane-1-carboxylate + Ascorbate + Oxygen <=> Ethylene + Cyanide ion + Dehydroascorbate + CO2 + 2 H2O (R07214, EC 1.14.17.4). Catalysed by aminocyclopropanecarboxylate oxidase: 127248046, 127249556, 127254548, 127257028, 127264961, 127265296.

Reaction sequence 4:
1. L-Serine <=> O-Acetyl-L-serine. L-Serine + Acetyl-CoA <=> O-Acetyl-L-serine + CoA (R00586, EC 2.3.1.30). Catalysed by serine O-acetyltransferase: 127249539, 127250032, 127251818, 127254834, 127264793.
2. O-Acetyl-L-serine + Hydrogen sulfide => L-Cysteine. O-Acetyl-L-serine + Hydrogen sulfide <=> L-Cysteine + Acetate (R00897, EC 2.5.1.47). Catalysed by cysteine synthase: 127242601, 127247504, 127249011, 127249329, 127266528; L-3-cyanoalanine synthase/ cysteine synthase: 127262616.

Reaction sequence 5 (genes listed for only part of it):
1. L-Methionine => S-Adenosyl-L-methionine. Reaction R00177 (127239673, 127250893, 127252592, 127262208), as in step 1 of reaction sequence 1.
2. S-Adenosyl-L-methionine => S-Adenosyl-L-homocysteine. S-Adenosyl-L-methionine + DNA cytosine <=> S-Adenosyl-L-homocysteine + 5-Methylcytosine in DNA (R04858, EC 2.1.1.37). Catalysed by DNA (cytosine-5)-methyltransferase 1: 127253931, 127256025, 127260982; DNA (cytosine-5)-methyltransferase 3: 127260766.
3. S-Adenosyl-L-homocysteine => L-Homocysteine. S-Adenosyl-L-homocysteine + H2O <=> Adenosine + L-Homocysteine (R00192, EC 3.13.2.1). Catalysed by adenosylhomocysteinase: 127241974, 127249303, 127249304.
4. L-Serine + L-Homocysteine => L-Cystathionine. Reaction R01290. No gene is listed for this step.

Further reactions:
- L-Methionine => Methanethiol. L-Methionine + H2O <=> Methanethiol + Ammonia + 2-Oxobutanoate (R00654, EC 4.4.1.11). Catalysed by methionine-gamma-lyase: 127240277, 127263846.
- L-Methionine => 4-Methylthio-2-oxobutanoic acid. L-Methionine + Indolepyruvate <=> 4-Methylthio-2-oxobutanoic acid + L-Tryptophan (R12055, EC 2.6.1.-). Catalysed by aromatic aminotransferase: 127243598.
- S-Adenosyl-L-methionine => Nicotianamine + 5'-Methylthioadenosine. 3 S-Adenosyl-L-methionine <=> 3 5'-Methylthioadenosine + Nicotianamine (R00075, EC 2.5.1.43). Catalysed by nicotianamine synthase: 127257173.
- 1,2-Dihydroxy-5-(methylthio)pent-1-en-3-one => 3-(Methylthio)propanoate. 1,2-Dihydroxy-5-(methylthio)pent-1-en-3-one + Oxygen <=> 3-(Methylthio)propanoate + Formate + CO (R07363, EC 1.13.11.53). Catalysed by 1,2-dihydroxy-3-keto-5-methylthiopentene dioxygenase: 127249412, 127249417, 127250075, 127250656.
- L-Homocysteine => L-Methionine. S-Methyl-L-methionine + L-Homocysteine <=> 2 L-Methionine (R11063, EC 2.1.1.10). Catalysed by homocysteine S-methyltransferase: 127242950, 127249248, 127261777.
- 2-Oxobutanoate <=> (S)-2-Aminobutanoate. (S)-2-Aminobutanoate + 2-Oxoglutarate <=> 2-Oxobutanoate + L-Glutamate (R10991, EC 2.6.1.42). Catalysed by branched-chain amino acid aminotransferase: 127246857, 127258604.
- (S)-2-Aminobutanoate => gamma-L-Glutamyl-L-2-aminobutyrate. ATP + L-Glutamate + (S)-2-Aminobutanoate <=> ADP + Orthophosphate + gamma-L-Glutamyl-L-2-aminobutyrate (R10993, EC 6.3.2.2). Catalysed by glutamate---cysteine ligase: 127243465.
- gamma-L-Glutamyl-L-2-aminobutyrate => Ophthalmate. ATP + gamma-L-Glutamyl-L-2-aminobutyrate + Glycine <=> ADP + Orthophosphate + Ophthalmate (R10994, EC 6.3.2.3). Catalysed by glutathione synthase: 127244871.
- 2-Oxobutanoate <=> (S)-2-Aminobutanoate. L-Alanine + 2-Oxobutanoate <=> Pyruvate + (S)-2-Aminobutanoate (R10992, EC 2.6.1.44). Catalysed by alanine-glyoxylate transaminase / (R)-3-amino-2-methylpropionate-pyruvate transaminase: 127239499, 127240055, 127253769, 127259508.
- L-Cysteine <=> Pyruvate. L-Cysteine + H2O <=> Hydrogen sulfide + Pyruvate + Ammonia (R00782, EC 4.4.1.13, 4.4.1.28). Catalysed by cysteine-S-conjugate beta-lyase: 127258202; L-cysteine desulfhydrase: 127258917, 127260897, 127262664.
- 3-Sulfino-L-alanine => 3-Sulfinylpyruvate. 3-Sulfino-L-alanine + 2-Oxoglutarate <=> 3-Sulfinylpyruvate + L-Glutamate (R02619, EC 2.6.1.1). Catalysed by aspartate aminotransferase, chloroplastic: 127255933; aspartate aminotransferase, cytoplasmic: 127243477, 127263757; aspartate aminotransferase, mitochondrial: 127254163.
- Mercaptopyruvate => 3-Mercaptolactate. 3-Mercaptolactate + NAD+ <=> Mercaptopyruvate + NADH + H+ (R03104, EC 1.1.1.27). Catalysed by L-lactate dehydrogenase: 127240703.
- Mercaptopyruvate => Pyruvate. Mercaptopyruvate + Thioredoxin <=> Hydrogen sulfide + Pyruvate + Thioredoxin disulfide (R03105, EC 2.8.1.2). Catalysed by thiosulfate/3-mercaptopyruvate sulfurtransferase: 127247200, 127254709.
- L-Cysteine <=> Mercaptopyruvate. L-Cysteine + 2-Oxoglutarate <=> Mercaptopyruvate + Glutamate (R00896, EC 2.6.1.1). Catalysed by aspartate aminotransferase, chloroplastic: 127255933; aspartate aminotransferase, cytoplasmic: 127243477, 127263757; aspartate aminotransferase, mitochondrial: 127254163.
- L-Cysteate <=> 3-Sulfopyruvate. L-Cysteate + 2-Oxoglutarate <=> 3-Sulfopyruvate + L-Glutamate (R02433, EC 2.6.1.1). Catalysed by aspartate aminotransferase, chloroplastic: 127255933; aspartate aminotransferase, cytoplasmic: 127243477, 127263757; aspartate aminotransferase, mitochondrial: 127254163.
- D-Cysteine => Pyruvate. D-Cysteine + H2O <=> Hydrogen sulfide + Ammonia + Pyruvate (R01874, EC 4.4.1.15). Catalysed by D-cysteine desulfhydrase: 127245399, 127246042.
- L-Cystine => Thiocysteine. L-Cystine + H2O <=> Pyruvate + Ammonia + Thiocysteine (R02408, EC 4.4.1.13). Catalysed by cysteine-S-conjugate beta-lyase: 127258202.
- O-Phospho-L-serine <=> 3-Phosphonooxypyruvate. O-Phospho-L-serine + 2-Oxoglutarate <=> 3-Phosphonooxypyruvate + L-Glutamate (R04173, EC 2.6.1.52). Catalysed by phosphoserine aminotransferase: 127242468, 127253067.
- 3-Phosphonooxypyruvate <=> 3-Phospho-D-glycerate. 3-Phospho-D-glycerate + NAD+ <=> 3-Phosphonooxypyruvate + NADH + H+ (R01513, EC 1.1.1.95). Catalysed by D-3-phosphoglycerate dehydrogenase / 2-oxoglutarate reductase: 127241724, 127253714, 127254050, 127260834.
- O-Phospho-L-serine => L-Cysteine. O-Phospho-L-serine + Hydrogen sulfide <=> L-Cysteine + Orthophosphate (R07274, EC 2.5.1.47). Catalysed by cysteine synthase: 127242601, 127247504, 127249011, 127249329, 127266528.
- (2R)-3-Sulfolactate <=> 3-Sulfopyruvate. (2R)-3-Sulfolactate + NAD+ <=> 3-Sulfopyruvate + NADH + H+ (R07136, EC 1.1.1.37). Catalysed by malate dehydrogenase: 127249400, 127249931, 127250221, 127256399; malate dehydrogenase: 127240918, 127247594, 127252787, 127257792, 127262623, 127266056.

This pathway is Cysteine and methionine metabolism - Andrographis paniculata.
KEGG pathway apan00270
Class: Metabolism > Amino acid metabolism

Modules complete in this genome:
- Cysteine biosynthesis, serine => cysteine (M00021)
- Ethylene biosynthesis, methionine => ethylene (M00368)
- Methionine salvage pathway (M00034)
- Methionine biosynthesis, aspartate => homoserine => methionine (M00017)
